Organism: Clostridium pasteurianum DSM 525 = ATCC 6013. Proteins placed by automatic annotation (unreviewed entries).

Sub-pathway: 5-aminolevulinate from L-glutamyl-tRNA(Glu)
Step 1 of 2: glutamyl-tRNA reductase (EC 1.2.1.70). Genes: hemA (CLPA_c35190, A0A0H3J7X2)
  (S)-4-amino-5-oxopentanoate + tRNA(Glu) + NADP(+) = L-glutamyl-tRNA(Glu) + NADPH + H(+) [RHEA:12344]
Step 2 of 2: glutamate-1-semialdehyde 2,1-aminomutase (EC 5.4.3.8). Genes: hemL (CLPA_c35160, A0A0H3J6E9)
  (S)-4-amino-5-oxopentanoate = 5-aminolevulinate [RHEA:14265]

Sub-pathway: coproporphyrinogen-III from 5-aminolevulinate
Step 1 of 4: porphobilinogen synthase (EC 4.2.1.24). Genes: hemB (CLPA_c12510, A0A0H3J0I2)
  2 5-aminolevulinate = porphobilinogen + 2 H2O + H(+) [RHEA:24064]

Pathway: protoporphyrin-IX biosynthesis (porphyrin-containing compound metabolism) in Clostridium pasteurianum DSM 525 = ATCC 6013.
